# Propanoate metabolism - Brevibacillus aydinogluensis
KEGG pathway bayd00640
Organism: Brevibacillus aydinogluensis (Prokaryotes > Bacteria > Bacilli > Brevibacillus)
The steps and any description are KEGG's general ones. This genome's genes are matched to them by orthology.
Only part of this genome's gene assignments is listed here.
Class: Metabolism > Carbohydrate metabolism

## Reactions
* Propanoyl-CoA <=> Propenoyl-CoA. Electron-transferring flavoprotein + Propanoyl-CoA <=> Reduced electron-transferring flavoprotein + Propenoyl-CoA (R04432, EC 1.3.8.1). Catalysed by butyryl-CoA dehydrogenase: BSPP4475_00930.
* 3-Oxopropanoate => Acetyl-CoA. 3-Oxopropanoate + CoA + NAD+ <=> Acetyl-CoA + CO2 + NADH + H+ (R00705, EC 1.2.1.18, 1.2.1.27). Catalysed by malonate-semialdehyde dehydrogenase (acetylating) / methylmalonate-semialdehyde dehydrogenase: mmsA (BSPP4475_09760).
* 3-Oxopropanoate => Acetyl-CoA. 3-Oxopropanoate + CoA + NADP+ <=> Acetyl-CoA + CO2 + NADPH + H+ (R00706, EC 1.2.1.18). Catalysed by malonate-semialdehyde dehydrogenase (acetylating) / methylmalonate-semialdehyde dehydrogenase: mmsA.
* Propanoyl-CoA => (S)-Methylmalonyl-CoA. ATP + Propanoyl-CoA + HCO3- <=> ADP + Orthophosphate + (S)-Methylmalonyl-CoA (R01859, EC 6.4.1.3). Catalysed by propionyl-CoA carboxylase beta subunit: BSPP4475_11490.
* (R)-Methylmalonyl-CoA <=> Succinyl-CoA (R00833, EC 5.4.99.2). Catalysed by methylmalonyl-CoA mutase, N-terminal domain: BSPP4475_11500; methylmalonyl-CoA mutase, C-terminal domain: mce (BSPP4475_11495).
* Oxaloacetate + Propanoyl-CoA <=> 2-Methylcitrate. 2-Methylcitrate + CoA <=> Propanoyl-CoA + Oxaloacetate + H2O (R00931, EC 2.3.3.5). Catalysed by 2-methylcitrate synthase: citZ (BSPP4475_15130).
* (Z)-But-2-ene-1,2,3-tricarboxylate <=> (2S,3R)-3-Hydroxybutane-1,2,3-tricarboxylate. (2S,3R)-3-Hydroxybutane-1,2,3-tricarboxylate <=> (Z)-But-2-ene-1,2,3-tricarboxylate + H2O (R04425, EC 4.2.1.99). Catalysed by aconitate hydratase A / 2-methylisocitrate dehydratase: acnA (BSPP4475_05025).
* (2S,3R)-3-Hydroxybutane-1,2,3-tricarboxylate <=> Succinate. (2S,3R)-3-Hydroxybutane-1,2,3-tricarboxylate <=> Pyruvate + Succinate (R00409, EC 4.1.3.30). Catalysed by isocitrate/methylisocitrate lyase: aceA (BSPP4475_20535).
* Propanoyl-CoA <=> Propionyladenylate. Propionyladenylate + CoA <=> AMP + Propanoyl-CoA (R00926, EC 6.2.1.1). Catalysed by acetyl-CoA synthetase: BSPP4475_10360, acsA (BSPP4475_12675).
* Propionyladenylate <=> Propanoate. ATP + Propanoate <=> Diphosphate + Propionyladenylate (R01354, EC 6.2.1.1). Catalysed by acetyl-CoA synthetase: BSPP4475_10360, acsA.
* Thiamin diphosphate + 2-Oxobutanoate => 2-(alpha-Hydroxypropyl)thiamine diphosphate. 2-Oxobutanoate + Thiamin diphosphate <=> 2-(alpha-Hydroxypropyl)thiamine diphosphate + CO2 (R10996, EC 1.2.4.4). Catalysed by 2-oxoisovalerate dehydrogenase E1 component subunit alpha: BSPP4475_11525; 2-oxoisovalerate dehydrogenase E1 component subunit beta: acoB (BSPP4475_11520).
* 2-(alpha-Hydroxypropyl)thiamine diphosphate + Enzyme N6-(lipoyl)lysine <=> Enzyme N6-(S-propyldihydrolipoyl)lysine + Thiamin diphosphate (R10997, EC 1.2.4.4). Catalysed by 2-oxoisovalerate dehydrogenase E1 component subunit alpha: BSPP4475_11525; 2-oxoisovalerate dehydrogenase E1 component subunit beta: acoB.
* Enzyme N6-(S-propyldihydrolipoyl)lysine => Enzyme N6-(dihydrolipoyl)lysine + Propanoyl-CoA. Propanoyl-CoA + Enzyme N6-(dihydrolipoyl)lysine <=> CoA + Enzyme N6-(S-propyldihydrolipoyl)lysine (R10998, EC 2.3.1.168). Catalysed by 2-oxoisovalerate dehydrogenase E2 component (dihydrolipoyl transacylase): BSPP4475_11515.
* Enzyme N6-(dihydrolipoyl)lysine => Enzyme N6-(lipoyl)lysine. Enzyme N6-(dihydrolipoyl)lysine + NAD+ <=> Enzyme N6-(lipoyl)lysine + NADH + H+ (R07618, EC 1.8.1.4). Catalysed by dihydrolipoyl dehydrogenase: lpdA (BSPP4475_03195), lpdA (BSPP4475_09555), lpdA (BSPP4475_11530).
* beta-Alanine <=> 3-Oxopropanoate. beta-Alanine + 2-Oxoglutarate <=> 3-Oxopropanoate + L-Glutamate (R00908, EC 2.6.1.19). Catalysed by 4-aminobutyrate aminotransferase: BSPP4475_17575; 4-aminobutyrate aminotransferase / (S)-3-amino-2-methylpropionate transaminase / 5-aminovalerate transaminase: gabT (BSPP4475_14470).
* Acetyl-CoA => Malonyl-CoA. ATP + Acetyl-CoA + HCO3- <=> ADP + Orthophosphate + Malonyl-CoA (R00742, EC 6.4.1.2). Catalysed by acetyl-CoA carboxylase, biotin carboxylase subunit: BSPP4475_06495, accC (BSPP4475_11705); acetyl-CoA carboxylase carboxyl transferase subunit alpha: accA (BSPP4475_15165); acetyl-CoA carboxylase carboxyl transferase subunit beta: accD (BSPP4475_15170); acetyl-CoA carboxylase biotin carboxyl carrier protein: BSPP4475_06500, accB (BSPP4475_11710).
* (S)-Methylmalonate semialdehyde => Propanoyl-CoA. (S)-Methylmalonate semialdehyde + CoA + NAD+ <=> Propanoyl-CoA + CO2 + NADH + H+ (R00935, EC 1.2.1.27). Catalysed by malonate-semialdehyde dehydrogenase (acetylating) / methylmalonate-semialdehyde dehydrogenase: mmsA.
* Succinate <=> Succinyl-CoA. ATP + Succinate + CoA <=> ADP + Orthophosphate + Succinyl-CoA (R00405, EC 6.2.1.5). Catalysed by succinyl-CoA synthetase alpha subunit: sucD (BSPP4475_08830), BSPP4475_15595; succinyl-CoA synthetase beta subunit: sucC (BSPP4475_08825), BSPP4475_15600.
* Glycerone phosphate => Methylglyoxal. Glycerone phosphate <=> Methylglyoxal + Orthophosphate (R01016, EC 4.2.3.3). Catalysed by methylglyoxal synthase: BSPP4475_10840.
* (S)-Lactaldehyde <=> Methylglyoxal. (S)-Lactaldehyde + NADP+ <=> Methylglyoxal + NADPH + H+ (R02260, EC 1.1.1.283). Catalysed by methylglyoxal/glyoxal reductase: BSPP4475_04995.
